Transport, Outer Membrane Porin in Thermosyntropha lipolytica DSM 11003
Subsystem of EMBL GEMs Thermosyntropha lipolytica DSM 11003, a genome-scale metabolic model of Thermosyntropha lipolytica DSM 11003. It holds 50 reactions and 1 gene.
The model file names no subsystems; reactions are grouped by the subsystem or pathway that their identifiers have in BiGG, VMH, KEGG or MetaCyc, so a group may be only a fragment of its pathway.

1. LalaDgluMdap (tripeptide) transport via diffusion (extracellular to periplasm)
   L-alanine-D-glutamate-meso-2,6-diaminoheptanedioate [extracellular space] ⇌ L-alanine-D-glutamate-meso-2,6-diaminoheptanedioate [periplasm]

2. Acetate transport via diffusion (extracellular to periplasm)
   Acetate [extracellular space] ⇌ Acetate [periplasm]
   Genes: WP_073089194.1

3. Adenine transport via diffusion (extracellular to periplasm)
   Adenine [extracellular space] ⇌ Adenine [periplasm]

4. GlcNAc-anhMurNAc transport via diffusion (extracellular to periplasm)
   N-Acetyl-D-glucosamine(anhydrous)N-Acetylmuramic acid [extracellular space] ⇌ N-Acetyl-D-glucosamine(anhydrous)N-Acetylmuramic acid [periplasm]

5. Arsenite transport via diffusion (extracellular to periplasm)
   Arsenite [extracellular space] ⇌ Arsenite [periplasm]

6. Butyrate transport via diffusion (extracellular to periplasm)
   Butyrate (n-C4:0) [extracellular space] ⇌ Butyrate (n-C4:0) [periplasm]
   Genes: WP_073089194.1

7. Calcium (Ca+2) transport via diffusion (extracellular to periplasm), EC 3.6.3.8
   Calcium [extracellular space] ⇌ Calcium [periplasm]
   Genes: WP_073089194.1

8. Cadmium (Cd+2) transport via diffusion (extracellular to periplasm)
   Cadmium [extracellular space] ⇌ Cadmium [periplasm]
   Genes: WP_073089194.1

9. Chloride (Cl-1) transport via diffusion (extracellular to periplasm)
   Chloride [extracellular space] ⇌ Chloride [periplasm]
   Genes: WP_073089194.1

10. CO2 transport via diffusion (extracellular to periplasm)
   CO2 [extracellular space] ⇌ CO2 [periplasm]
   Genes: WP_073089194.1

11. Cobalt (Co+2) transport via diffusion (extracellular to periplasm)
   Co2+ [extracellular space] ⇌ Co2+ [periplasm]
   Genes: WP_073089194.1

12. Copper (Cu+2) transport via diffusion (extracellular to periplasm)
   Cu2+ [extracellular space] ⇌ Cu2+ [periplasm]
   Genes: WP_073089194.1

13. D-Alanine transport via diffusion (extracellular to periplasm)
   D-Alanine [extracellular space] ⇌ D-Alanine [periplasm]

14. Decanoate transport via diffusion (extracellular to periplasm)
   Decanoate (n-C10:0) [extracellular space] ⇌ Decanoate (n-C10:0) [periplasm]

15. Ethanol transport via diffusion (extracellular to periplasm)
   Ethanol [extracellular space] ⇌ Ethanol [periplasm]
   Genes: WP_073089194.1

16. Iron (II) transport via diffusion (extracellular to periplasm)
   Fe2+ [extracellular space] ⇌ Fe2+ [periplasm]
   Genes: WP_073089194.1

17. Iron (III) transport via diffusion (extracellular to periplasm)
   Fe3+ [extracellular space] ⇌ Fe3+ [periplasm]
   Genes: WP_073089194.1

18. Formate transport via diffusion (extracellular to periplasm)
   Formate [extracellular space] ⇌ Formate [periplasm]
   Genes: WP_073089194.1

19. Glycero-3-phosphoethanolamine transport via diffusion (extracellular to periplasm)
   Sn-Glycero-3-phosphoethanolamine [extracellular space] ⇌ Sn-Glycero-3-phosphoethanolamine [periplasm]

20. Glycerophoglycerol transport via diffusion (extracellular to periplasm)
   Glycerophosphoglycerol [extracellular space] ⇌ Glycerophosphoglycerol [periplasm]

21. D-glucuronat transport via diffusion (extracellular to periplasm)
   D-Glucuronate [extracellular space] ⇌ D-Glucuronate [periplasm]
   Genes: WP_073089194.1

22. Glycerol transport via diffusion (extracellular to periplasm)
   Glycerol [extracellular space] ⇌ Glycerol [periplasm]
   Genes: WP_073089194.1

23. H2O transport via diffusion (extracellular to periplasm)
   H2O [extracellular space] ⇌ H2O [periplasm]
   Genes: WP_073089194.1 (can also be spontaneous)

24. Hydrogen transport via diffusion (extracellular to periplasm)
   H2 [extracellular space] ⇌ H2 [periplasm]
   Genes: WP_073089194.1

25. Proton transport via diffusion (extracellular to periplasm)
   H+ [extracellular space] ⇌ H+ [periplasm]
   Genes: WP_073089194.1

26. Hexanoate transport via diffusion (extracellular to periplasm)
   Hexanoate (n-C6:0) [extracellular space] ⇌ Hexanoate (n-C6:0) [periplasm]

27. Hypoxanthine transport via diffusion (extracellular to periplasm)
   Hypoxanthine [extracellular space] ⇌ Hypoxanthine [periplasm]
   Genes: WP_073089194.1

28. Potassium transport via diffusion (extracellular to periplasm)
   Potassium [extracellular space] ⇌ Potassium [periplasm]
   Genes: WP_073089194.1

29. L-alanyl-L-glutamate transport via diffusion (extracellular to periplasm)
   L-alanine-L-glutamate [extracellular space] ⇌ L-alanine-L-glutamate [periplasm]

30. L-leucine transport via diffusion (extracellular to periplasm)
   L-Leucine [extracellular space] ⇌ L-Leucine [periplasm]
   Genes: WP_073089194.1

31. L-lysine transport via diffusion (extracellular to periplasm)
   L-Lysine [extracellular space] ⇌ L-Lysine [periplasm]
   Genes: WP_073089194.1

32. Methanol transport via diffusion (extracellular to periplasm)
   Methanol [extracellular space] ⇌ Methanol [periplasm]
   Genes: WP_073089194.1

33. Magnesium (Mg+2) transport via diffusion (extracellular to periplasm)
   Magnesium [extracellular space] ⇌ Magnesium [periplasm]
   Genes: WP_073089194.1

34. Manganese (Mn+2) transport via diffusion (extracellular to periplasm)
   Mn2+ [extracellular space] ⇌ Mn2+ [periplasm]
   Genes: WP_073089194.1

35. Molybdate transport via diffusion (extracellular to periplasm)
   Molybdate [extracellular space] ⇌ Molybdate [periplasm]
   Genes: WP_073089194.1

36. Sodium transport via diffusion (extracellular to periplasm)
   Sodium [extracellular space] ⇌ Sodium [periplasm]
   Genes: WP_073089194.1

37. Ammonia transport via diffusion (extracellular to periplasm)
   Ammonium [extracellular space] ⇌ Ammonium [periplasm]
   Genes: WP_073089194.1 (can also be spontaneous)

38. Nickel transport via diffusion (extracellular to periplasm)
   Nickel [extracellular space] ⇌ Nickel [periplasm]
   Genes: WP_073089194.1

39. Nitrite transport via diffusion (extracellular to periplasm)
   Nitrite [extracellular space] ⇌ Nitrite [periplasm]
   Genes: WP_073089194.1

40. Nitrate transport via diffusion (extracellular to periplasm)
   Nitrate [extracellular space] ⇌ Nitrate [periplasm]
   Genes: WP_073089194.1

41. Octanoate transport via diffusion (extracellular to periplasm)
   Octanoate (n-C8:0) [extracellular space] ⇌ Octanoate (n-C8:0) [periplasm]

42. Phosphate transport via diffusion (extracellular to periplasm)
   Phosphate [extracellular space] ⇌ Phosphate [periplasm]
   Genes: WP_073089194.1

43. Propionate transport via diffusion
   Propionate (n-C3:0) [extracellular space] ⇌ Propionate (n-C3:0) [periplasm]
   Genes: WP_073089194.1

44. Putrescine transport via diffusion (extracellular to periplasm)
   Putrescine [extracellular space] ⇌ Putrescine [periplasm]

45. Pyruvate transport via diffusion (extracellular to periplasm)
   Pyruvate [extracellular space] ⇌ Pyruvate [periplasm]
   Genes: WP_073089194.1

46. Ribose transport via diffusion (extracellular to periplasm)
   D-Ribose [extracellular space] ⇌ D-Ribose [periplasm]

47. Sulfate transport via diffusion (extracellular to periplasm)
   Sulfate [extracellular space] ⇌ Sulfate [periplasm]
   Genes: WP_073089194.1

48. Uracil transport via diffusion (extracellular to periplasm)
   Uracil [extracellular space] ⇌ Uracil [periplasm]

49. L-valine transport via diffusion (extracellular to periplasm)
   L-Valine [extracellular space] ⇌ L-Valine [periplasm]
   Genes: WP_073089194.1

50. Zinc (Zn+2) transport via diffusion (extracellular to periplasm)
   Zinc [extracellular space] ⇌ Zinc [periplasm]
   Genes: WP_073089194.1